CTP biosynthesis via de novo pathway in Mycobacterium parmense

Class: Pyrimidine metabolism. Proteins placed by automatic annotation (unreviewed entries).

Sub-pathway: UDP from UMP (UMPK route)
Step 1 of 1: UMP kinase (EC 2.7.4.22). Genes: pyrH (MPRM_23010, A0A7I7YTF2)
  UMP + ATP = UDP + ADP [RHEA:24400]

Sub-pathway: CTP from UDP
Step 2 of 2: CTP synthase (glutamine hydrolyzing) (EC 6.3.4.2). Genes: pyrG (MPRM_16280, A0A7I7YSV6)
  UTP + L-glutamine + ATP + H2O = CTP + L-glutamate + ADP + phosphate + 2 H(+) [RHEA:26426]
  UTP + NH4(+) + ATP = CTP + ADP + phosphate + 2 H(+) [RHEA:16597]
  L-glutamine + H2O = L-glutamate + NH4(+) [RHEA:15889]
